A KEGG organism pathway
Organism: Nematolebias whitei (Rio pearlfish) (Eukaryotes > Animals > Fishes > other Teleostei)
Projected from a reference pathway through KEGG orthologs, so not all of it need apply to this organism.

Genes:
- dag1 (119412887): dystroglycan 1 [K06265]
- 119416875: dystroglycan 1 [K06265]
- 119414977: transferrin receptor protein 1 [K06503]
- tfr1b (119426855): transferrin receptor 1b [K06503]
- lamp2 (119408403): lysosome-associated membrane glycoprotein 2 isoform X1 [K06528]
- spryd7b (119418908): SPRY domain-containing protein 7b [K06528]
- lamp1a (119422588): lysosome-associated membrane glycoprotein 1a [K06528]
- 119419529: neuropilin 2 [K06819]
- nrp2a (119428754): neuropilin 2 [K06819]
- 119421059: myosin-11-like isoform X1 [K10352]
- 119421492: myosin-9 [K10352]
- 119421551: myosin-10 [K10352]
- myh11a (119422343): myosin-11a [K10352]
- 119422498: myosin-10 [K10352]
- 119422595: myosin-9 isoform X1 [K10352]
- 119408385: protocadherin-1 [K16498]
- pcdh11 (119408434): protocadherin-11 X-linked isoform X1 [K16498]
- pcdh7b (119409508): protocadherin-7b isoform X1 [K16498]
- pcdh7a (119430803): protocadherin-7 [K16498]

Name of this pathway: Virion - Lassa virus and SFTS virus - Nematolebias whitei (Rio pearlfish)
KEGG pathway nwh03273
Class: Genetic Information Processing > Information processing in viruses
